One subsystem of AGORA2 Lactobacillus fermentum F 6, a genome-scale metabolic model of Lactobacillus fermentum F 6, version 2.01: 5 reactions and 3 genes.
Reactions are grouped by the subsystem they have in other AGORA2 strains.

1. 1-alpha-D-Galactosyl-myo-inositol galactohydrolase
   Galactinol + H2O <=> D-Galactose + myo-inositol  (cytoplasm)
   Genes: WP_015639443.1

2. Myo-Inositol 1-Phosphatase, EC 3.1.3.25
   H2O + 1D-myo-inositol 1-phosphate(2-) => myo-inositol + phosphate  (cytoplasm)
   Genes: LBFF_RS03300
   Rhea 27673; KEGG R01185; MetaNetX MNXR101570

3. Myo-Inositol 3-Phosphatase, EC 3.1.3.25
   H2O + 1D-myo-inositol 3-phosphate(2-) => myo-inositol + phosphate  (cytoplasm)
   Genes: LBFF_RS03300
   Rhea 30742; KEGG R01187; MetaNetX MNXR101574

4. Myo-Inositol 4-Phosphatase, EC 3.1.3.25
   H2O + 1D-myo-inositol 4-phosphate(2-) => myo-inositol + phosphate  (cytoplasm)
   Genes: LBFF_RS03300
   Rhea 30738; KEGG R01186; MetaNetX MNXR101579

5. ATP:1-phosphatidyl-1D-myo-inositol-4-phosphate 5-phosphotransferase
   ATP + 1-phosphatidyl-1D-myo-inositol 4-phosphate(3-) <=> ADP + H+ + phosphatidylinositol 4,5-bisphosphate  (cytoplasm)
   Genes: WP_015639123.1

Genes: WP_015639443.1, LBFF_RS03300, WP_015639123.1

Subsystem: Inositol phosphate metabolism